One subsystem of AGORA2 uncultured Clostridium sp ERR1022467, a genome-scale metabolic model of uncultured Clostridium sp ERR1022467, version 2.01: 3 reactions and 3 genes.

- ATP + Butyrate <=> ADP + Butanoyl phosphate in the cytosol. Butyrate kinase, reversible (EC 2.7.2.7), encoded by uncultured_Clostridium_sp_ERR1022467.RAST.CDS.5017.
- Butanoyl-CoA + phosphate <=> Butanoyl phosphate + CoA in the cytosol. Phosphate butyryltransferase (EC 2.3.1.19), encoded by uncultured_Clostridium_sp_ERR1022467.RAST.CDS.5016.
- Acetoacetyl-CoA + H+ + NADPH <=> (S)-3-hydroxybutanoyl-CoA(4-) + NADP+ in the cytosol. acetoacetyl-CoA reductase (EC 1.1.1.36), encoded by uncultured_Clostridium_sp_ERR1022467.RAST.CDS.5121.

Subsystem: Butanoate metabolism